Organism: Secale cereale
Source: MapMan bin assignment (PLAZA 5.0)

Genes assigned to this bin (2):
- GWHGASIY009830
- GWHGASIY010408

MapMan bin: Redox homeostasis > thiol-based redox regulation > thioredoxin activities > X-type thioredoxin
Identifier: 10.4.3.4
Parent bin: Redox homeostasis > thiol-based redox regulation > thioredoxin activities
